Pathway: Oxidative phosphorylation - Muntiacus reevesi (Reeves' muntjac)
KEGG pathway mree00190
Organism: Muntiacus reevesi (Reeves' muntjac) (Eukaryotes > Animals > Mammals > Artiodactyla)
Genes are placed on KEGG's reference pathway by orthology. The organism may not use every step.
Class: Metabolism > Energy metabolism

[Reactions]
  Succinate + Quinone => Fumarate + Hydroquinone. Quinone + Succinate <=> Hydroquinone + Fumarate (R02164, EC 1.3.5.1). Catalysed by succinate dehydrogenase (ubiquinone) flavoprotein subunit: SDHA (136146646); succinate dehydrogenase (ubiquinone) iron-sulfur subunit: SDHB (136164637); succinate dehydrogenase (ubiquinone) cytochrome b560 subunit: SDHC (136176570); succinate dehydrogenase (ubiquinone) membrane anchor subunit: SDHD (136174568).
  Ubiquinone + NADH + H+ => Ubiquinol + NAD+. Ubiquinone + NADH + H+ + 4 H+ <=> Ubiquinol + NAD+ + 4 H+ (R11945, EC 7.1.1.2). Catalysed by NADH-ubiquinone oxidoreductase chain 1: ND1 (805171); NADH-ubiquinone oxidoreductase chain 3: ND3 (805177); NADH-ubiquinone oxidoreductase chain 4: ND4 (805179); NADH-ubiquinone oxidoreductase chain 4L: ND4L (805178); NADH-ubiquinone oxidoreductase chain 5: ND5 (805180); NADH-ubiquinone oxidoreductase chain 6: ND6 (805181); NADH dehydrogenase (ubiquinone) Fe-S protein 1: NDUFS1 (136164969); NADH dehydrogenase (ubiquinone) Fe-S protein 2: NDUFS2 (136176589); NADH dehydrogenase (ubiquinone) Fe-S protein 3: NDUFS3 (136176049); NADH dehydrogenase (ubiquinone) Fe-S protein 7: NDUFS7 (136156081); NADH dehydrogenase (ubiquinone) Fe-S protein 8: NDUFS8 (136169808); NADH dehydrogenase (ubiquinone) flavoprotein 1: NDUFV1 (136169803); NADH dehydrogenase (ubiquinone) flavoprotein 2: NDUFV2 (136166405).
  Ubiquinone + Succinate <=> Ubiquinol + Fumarate (R13223, EC 1.3.5.1). Catalysed by succinate dehydrogenase (ubiquinone) flavoprotein subunit: SDHA; succinate dehydrogenase (ubiquinone) iron-sulfur subunit: SDHB.

[Other genes on the map]
  UQCRFS1 (136160821): ubiquinol-cytochrome c reductase iron-sulfur subunit [K00411; EC 7.1.1.8]
  CYTB (805182): ubiquinol-cytochrome c reductase cytochrome b subunit [K00412]
  CYC1 (136144843): ubiquinol-cytochrome c reductase cytochrome c1 subunit [K00413]
  UQCRC1 (136166858): ubiquinol-cytochrome c reductase core subunit 1 [K00414]
  UQCRC2 (136160592): ubiquinol-cytochrome c reductase core subunit 2 [K00415]
  UQCRH (136152488): ubiquinol-cytochrome c reductase subunit 6 [K00416]
  136170731: cytochrome b-c1 complex subunit 7 [K00417]
  UQCRQ (136156105): ubiquinol-cytochrome c reductase subunit 8 [K00418]
  UQCR10 (136145734): ubiquinol-cytochrome c reductase subunit 9 [K00419]
  UQCR11 (136156090): ubiquinol-cytochrome c reductase subunit 10 [K00420]
  PPA2 (136147974): inorganic pyrophosphatase [K01507; EC 3.6.1.1]
  PPA1 (136159831): inorganic pyrophosphatase [K01507; EC 3.6.1.1]
  ATP4A (136161184): H+/K+-exchanging ATPase subunit alpha [K01542; EC 7.2.2.19]
  ATP4B (136144177): H+/K+-exchanging ATPase subunit beta [K01543; EC 7.2.2.19]
  ATP12A (136144082): non-gastric H+/K+-exchanging ATPase [K01544; EC 7.2.2.19]
  ATP8 (805174): F-type H+-transporting ATPase subunit 8 [K02125]
  ATP6 (805175): F-type H+-transporting ATPase subunit a [K02126]
  ATP5PB (136147623): F-type H+-transporting ATPase subunit b [K02127]
  ATP5MC1 (136149980): F-type H+-transporting ATPase subunit c [K02128]
  ATP5MC3 (136165396): F-type H+-transporting ATPase subunit c [K02128]
  ATP5MC2 (136167081): F-type H+-transporting ATPase subunit c [K02128]
  ATP5MF (136160328): F-type H+-transporting ATPase subunit f [K02130]
  ATP5PF (136152264): F-type H+-transporting ATPase subunit 6 [K02131]
  ATP5F1A (136166443): F-type H+-transporting ATPase subunit alpha [K02132]
  ATP5F1B (136167319): F-type H+-transporting ATPase subunit beta [K02133; EC 7.1.2.2]
  ATP5F1D (136156077): F-type H+-transporting ATPase subunit delta [K02134]
  ATP5F1E (136159452): F-type H+-transporting ATPase subunit epsilon [K02135]
  ATP5F1C (136159131): F-type H+-transporting ATPase subunit gamma [K02136]
  ATP5PO (136152423): F-type H+-transporting ATPase subunit O [K02137]
  ATP5PD (136149803): F-type H+-transporting ATPase subunit d [K02138]
  ATP5MG (136174390): F-type H+-transporting ATPase subunit g [K02140]
  ATP6V1H (136144947): V-type H+-transporting ATPase subunit H [K02144]
  ATP6V1A (136173645): V-type H+-transporting ATPase subunit A [K02145; EC 7.1.2.2]
  ATP6V0D2 (136144990): V-type H+-transporting ATPase subunit d [K02146]
  ATP6V0D1 (136161070): V-type H+-transporting ATPase subunit d [K02146]
  ATP6V1B1 (136164489): (RefSeq) V-type proton ATPase subunit B, kidney isoform [K02147]
  ATP6V1B2 (136176591): (RefSeq) V-type proton ATPase subunit B, brain isoform [K02147]
  ATP6V1C1 (136144809): V-type H+-transporting ATPase subunit C [K02148]
  ATP6V1C2 (136163838): V-type H+-transporting ATPase subunit C [K02148]
  ATP6V1D (136171473): V-type H+-transporting ATPase subunit D [K02149]
  ATP6V1E2 (136164414): V-type H+-transporting ATPase subunit E [K02150]
  ATP6V1E1 (136173578): V-type H+-transporting ATPase subunit E [K02150]
  ATP6V1F (136170750): V-type H+-transporting ATPase subunit F [K02151]
  136147861: V-type H+-transporting ATPase subunit G [K02152]
  ATP6V1G2 (136151703): V-type H+-transporting ATPase subunit G [K02152]
  ATP6V1G3 (136169657): V-type H+-transporting ATPase subunit G [K02152]
  ATP6V1G1 (136176483): V-type H+-transporting ATPase subunit G [K02152]
  ATP6V0E1 (136146373): V-type H+-transporting ATPase subunit e [K02153]
  ATP6V0E2 (136170851): V-type H+-transporting ATPase subunit e [K02153]
  ATP6V0A2 (136146065): (RefSeq) V-type proton ATPase 116 kDa subunit a 2 [K02154]
  ATP6V0A1 (136150270): (RefSeq) V-type proton ATPase 116 kDa subunit a 1 isoform X1 [K02154]
  TCIRG1 (136169810): (RefSeq) V-type proton ATPase 116 kDa subunit a 3 [K02154]
  ATP6V0A4 (136170717): (RefSeq) V-type proton ATPase 116 kDa subunit a 4 isoform X1 [K02154]
  ATP6V0C (136160448): V-type H+-transporting ATPase 16kDa proteolipid subunit [K02155]
  COX1 (805183): cytochrome c oxidase subunit 1 [K02256; EC 7.1.1.9]
  COX10 (136149704): heme o synthase [K02257; EC 2.5.1.141]
  COX11 (136148925): cytochrome c oxidase assembly protein subunit 11 [K02258]
  COX15 (136160039): heme a synthase [K02259; EC 1.17.99.9]
  COX17 (136173491): cytochrome c oxidase assembly protein subunit 17 [K02260]
  COX3 (805176): cytochrome c oxidase subunit 3 [K02262]
  COX4I2 (136159494): cytochrome c oxidase subunit 4 [K02263]
  COX4I1 (136160898): cytochrome c oxidase subunit 4 [K02263]
  COX5A (136147228): cytochrome c oxidase subunit 5a [K02264]
  136149579: cytochrome c oxidase subunit 5b [K02265]
  COX5B (136164587): cytochrome c oxidase subunit 5b [K02265]
  COX6A1 (136146129): cytochrome c oxidase subunit 6a [K02266]
  136149523: cytochrome c oxidase subunit 6a [K02266]
  COX6A2 (136160707): cytochrome c oxidase subunit 6a [K02266]
  COX6B1 (136161278): cytochrome c oxidase subunit 6b [K02267]
  COX6B2 (136161746): cytochrome c oxidase subunit 6b [K02267]
  COX6C (136144996): cytochrome c oxidase subunit 6c [K02268]
  COX7A2 (136150682): cytochrome c oxidase subunit 7a [K02270]
  COX7A1 (136161265): cytochrome c oxidase subunit 7a [K02270]
  COX7A2L (136164438): cytochrome c oxidase subunit 7a [K02270]
  COX7B2 (136148074): cytochrome c oxidase subunit 7b [K02271]
  COX7B (136154113): cytochrome c oxidase subunit 7b [K02271]
  136162852: cytochrome c oxidase subunit 7c [K02272]
  COX7C (136168907): cytochrome c oxidase subunit 7c [K02272]
  COX8A (136168828): cytochrome c oxidase subunit 8 [K02273]
  ATP6V0B (136164505): V-type H+-transporting ATPase 21kDa proteolipid subunit [K03661]
  ATP6AP1 (136154087): V-type H+-transporting ATPase S1 subunit [K03662]
  NDUFS4 (136146377): NADH dehydrogenase (ubiquinone) Fe-S protein 4 [K03937]
  NDUFS5 (136153846): NADH dehydrogenase (ubiquinone) Fe-S protein 5 [K03938]
  NDUFS6 (136146561): NADH dehydrogenase (ubiquinone) Fe-S protein 6 [K03939]
  NDUFV3 (136173219): NADH dehydrogenase (ubiquinone) flavoprotein 3 [K03944]
  NDUFA1 (136153672): NADH dehydrogenase (ubiquinone) 1 alpha subcomplex subunit 1 [K03945]
  136167645: NADH dehydrogenase (ubiquinone) 1 alpha subcomplex subunit 1 [K03945]
  NDUFA2 (136156193): NADH dehydrogenase (ubiquinone) 1 alpha subcomplex subunit 2 [K03946]
  NDUFA3 (136161775): NADH dehydrogenase (ubiquinone) 1 alpha subcomplex subunit 3 [K03947]
  COXFA4L2 (136167300): NADH dehydrogenase (ubiquinone) 1 alpha subcomplex subunit 4 [K03948]
  COXFA4 (136170873): NADH dehydrogenase (ubiquinone) 1 alpha subcomplex subunit 4 [K03948]
  NDUFA5 (136170584): NADH dehydrogenase (ubiquinone) 1 alpha subcomplex subunit 5 [K03949]
  NDUFA6 (136174697): NADH dehydrogenase (ubiquinone) 1 alpha subcomplex subunit 6 [K03950]
  NDUFA7 (136155785): NADH dehydrogenase (ubiquinone) 1 alpha subcomplex subunit 7 [K03951]
  NDUFA8 (136163809): NADH dehydrogenase (ubiquinone) 1 alpha subcomplex subunit 8 [K03952]
  NDUFA9 (136173161): NADH dehydrogenase (ubiquinone) 1 alpha subcomplex subunit 9 [K03953]
  NDUFA10 (136155449): NADH dehydrogenase (ubiquinone) 1 alpha subcomplex subunit 10 [K03954]
  NDUFAB1 (136158519): NADH dehydrogenase (ubiquinone) 1 alpha/beta subcomplex 1, acyl-carrier protein [K03955]
  NDUFA11 (136166757): NADH dehydrogenase (ubiquinone) 1 alpha subcomplex subunit 11 [K03956]
  NDUFB1 (136147519): NADH dehydrogenase (ubiquinone) 1 beta subcomplex subunit 1 [K03957]
  NDUFB2 (136170753): NADH dehydrogenase (ubiquinone) 1 beta subcomplex subunit 2 [K03958]
  NDUFB3 (136165004): NADH dehydrogenase (ubiquinone) 1 beta subcomplex subunit 3 [K03959]
  NDUFB4 (136173537): NADH dehydrogenase (ubiquinone) 1 beta subcomplex subunit 4 [K03960]
  NDUFB5 (136173527): NADH dehydrogenase (ubiquinone) 1 beta subcomplex subunit 5 [K03961]
  NDUFB6 (136148762): NADH dehydrogenase (ubiquinone) 1 beta subcomplex subunit 6 [K03962]
  NDUFB7 (136155634): NADH dehydrogenase (ubiquinone) 1 beta subcomplex subunit 7 [K03963]
  NDUFB8 (136160055): NADH dehydrogenase (ubiquinone) 1 beta subcomplex subunit 8 [K03964]
  NDUFB9 (136145215): NADH dehydrogenase (ubiquinone) 1 beta subcomplex subunit 9 [K03965]
  NDUFB10 (136160423): NADH dehydrogenase (ubiquinone) 1 beta subcomplex subunit 10 [K03966]
  NDUFC1 (136146117): NADH dehydrogenase (ubiquinone) 1 subunit C1 [K03967]
  NDUFC2 (136169307): NADH dehydrogenase (ubiquinone) 1 subunit C2 [K03968]
  NDUFB11 (136153261): NADH dehydrogenase (ubiquinone) 1 beta subcomplex subunit 11 [K11351]
  136161767: NADH dehydrogenase (ubiquinone) 1 alpha subcomplex subunit 12 [K11352]
  NDUFA12 (136167058): NADH dehydrogenase (ubiquinone) 1 alpha subcomplex subunit 12 [K11352]
  136172672: NADH dehydrogenase (ubiquinone) 1 alpha subcomplex subunit 12 [K11352]
  NDUFA13 (136155528): NADH dehydrogenase (ubiquinone) 1 alpha subcomplex subunit 13 [K11353]

[Modules complete in this genome]
  NADH dehydrogenase (ubiquinone) Fe-S protein/flavoprotein complex, mitochondria (M00143)
  NADH dehydrogenase (ubiquinone) 1 alpha subcomplex (M00146)
  NADH dehydrogenase (ubiquinone) 1 beta subcomplex (M00147)
  Succinate dehydrogenase (ubiquinone) (M00148)
  Cytochrome bc1 complex respiratory unit (M00151)
  Cytochrome bc1 complex (M00152)
  V-type ATPase, eukaryotes (M00160)
